One subsystem of 651561.15 (emmamglass/ProbioticsAndWomensHealth), a genome-scale metabolic model of Chryseobacterium arthrosphaerae: 8 reactions and 19 genes.
The model file names no subsystems; reactions are grouped by the subsystem or pathway that their identifiers have in BiGG, VMH, KEGG or MetaCyc, so a group may be only a fragment of its pathway.
The model names genes by KEGG entries, such as gaa:HX109_08920. These are probably homologs, not this organism's own genes.

1. Butanoyl-CoA:oxygen 2-oxidoreductase, EC 1.3.3.6, 1.3.8.1, 1.3.99.-
   FAD + Butyryl-CoA <=> FADH2 + Crotonyl-CoA  (cytosol)
   Genes: gaa:HX109_08920 or fnu:FN1424 or vim:GWK91_11775 or eat:EAT1b_0815

2. Probable Enoyl-Coa Hydratase/Isomerase, EC 4.2.1.-, 4.2.1.17, 4.2.1.55
   H2O + Crotonyl-CoA <=> (S)-3-Hydroxybutyryl-CoA  (cytosol)
   Genes: ngv:CDO52_07320 or carh:EGY05_20230

3. (S)-3-Hydroxybutanoyl-CoA 3-epimerase, EC 5.1.2.3
   (S)-3-Hydroxybutyryl-CoA <=> (R)-3-Hydroxybutanoyl-CoA  (cytosol)
   Genes: ngv:CDO52_07320

4. Long-Chain-3-Hydroxyacyl-Coa Dehydrogenase, EC 1.1.1.211, 1.1.1.35
   NAD + (S)-3-Hydroxybutyryl-CoA <=> NADH + H+ + Acetoacetyl-CoA  (cytosol)
   Genes: ngv:CDO52_07320 or carh:EGY05_07820

5. Acetyl-Coa C-Acyltransferase, Putative / 3-Ketoacyl-Coa Thiolase, Putative, EC 2.3.1.9
   2 Acetyl-CoA <=> CoA + Acetoacetyl-CoA  (cytosol)
   Genes: carh:EGY05_23065 or carh:EGY05_10115 or carh:EGY05_07575

6. Glutaryl-CoA:(acceptor) 2,3-oxidoreductase (decarboxylating), EC 1.3.99.7
   FAD + H+ + Glutaryl-CoA <=> CO2 + Crotonyl-CoA + FADH2  (cytosol)
   Genes: carh:EGY05_20530 or carh:EGY05_07230

7. primary_alcohol:NAD+ oxidoreductase, EC 1.1.1.1, 1.1.1.71
   1-Alcohol + NAD <=> NADH + H+ + RCHO  (cytosol)
   Genes: muh:HYN43_007870 or msal:DSM43276_04508 or cben:EG339_10530

8. Aldehyde:NAD+ oxidoreductase, EC 1.2.1.3, 1.2.1.5
   RCHO + H2O + NAD <=> Fatty acid + NADH + 2 H+  (cytosol)
   Genes: carh:EGY05_13970 or bme:BMEII0141 or carh:EGY05_07960 or carh:EGY05_10390

Genes: gaa:HX109_08920, fnu:FN1424, vim:GWK91_11775, eat:EAT1b_0815, carh:EGY05_13970, bme:BMEII0141, carh:EGY05_07960, carh:EGY05_10390, muh:HYN43_007870, msal:DSM43276_04508, cben:EG339_10530, carh:EGY05_23065, carh:EGY05_10115, carh:EGY05_07575, ngv:CDO52_07320, carh:EGY05_07820, carh:EGY05_20230, carh:EGY05_20530, carh:EGY05_07230

Subsystem: Fatty Acid Degradation